A KEGG organism pathway
Organism: Berryella wangjianweii (Prokaryotes > Bacteria > Actinomycetota > Berryella)
The steps and any description are KEGG's general ones. This genome's genes are matched to them by orthology.

[Interactions and regulation (reference wiring, genes placed by orthology)]
HLV38_04110 [regX3] induces expression of HLV38_03270 [pstS].

[Genes]
HLV38_03240: response regulator transcription factor [K07658]
HLV38_04110: response regulator transcription factor [K07776]
HLV38_03270: phosphate ABC transporter substrate-binding protein [K02040]
dnaA (HLV38_05330): chromosomal replication initiator protein DnaA [K02313]
dltA (HLV38_04000): D-alanine--poly(phosphoribitol) ligase subunit DltA [K03367; EC 6.1.1.13]
dltB (HLV38_04005): D-alanyl-lipoteichoic acid biosynthesis protein DltB [K03739]
dltC (HLV38_04010): D-alanine--poly(phosphoribitol) ligase subunit DltC [K14188; EC 6.1.1.13]
dltD (HLV38_04015): D-alanyl-lipoteichoic acid biosynthesis protein DltD [K03740]
HLV38_03050: NADP-dependent malic enzyme [K00027; EC 1.1.1.38]
cpaB (HLV38_03960): Flp pilus assembly protein CpaB [K02279]
HLV38_03950: CpaF family protein [K02283; EC 7.4.2.8]
HLV38_03945: type II secretion system protein [K12510]
HLV38_03940: hypothetical protein [K12511]
HLV38_00095: glutamine synthetase [K01915; EC 6.3.1.2]
HLV38_01275: glutamine synthetase type III [K01915; EC 6.3.1.2]
HLV38_03370: hydrogenase small subunit [K06282; EC 1.12.99.6]
HLV38_03360: cytochrome B [K03620]
HLV38_05905: molybdopterin-dependent oxidoreductase [K08357]
HLV38_04435: cytochrome ubiquinol oxidase subunit I [K00425; EC 7.1.1.7]
cydB (HLV38_04430): cytochrome d ubiquinol oxidase subunit II [K00426; EC 7.1.1.7]

Name of this pathway: Two-component system - Berryella wangjianweii
KEGG pathway bwa02020
Class: Environmental Information Processing > Signal transduction
